ECM-receptor interaction - Galeopterus variegatus (Sunda flying lemur)
KEGG pathway gvr04512
Organism: Galeopterus variegatus (Sunda flying lemur) (Eukaryotes > Animals > Mammals > Dermoptera)
Derived from the reference map by orthology, which does not show that the pathway is active here.
Class: Environmental Information Processing > Signaling molecules and interaction

The extracellular matrix (ECM) consists of a complex mixture of structural and functional macromolecules and serves an important role in tissue and organ morphogenesis and in the maintenance of cell and tissue structure and function. Specific interactions between cells and the ECM are mediated by transmembrane molecules, mainly integrins and perhaps also proteoglycans, CD36, or other cell-surface-associated components. These interactions lead to a direct or indirect control of cellular activities such as adhesion, migration, differentiation, proliferation, and apoptosis. In addition, integrins function as mechanoreceptors and provide a force-transmitting physical link between the ECM and the cytoskeleton. Integrins are a family of glycosylated, heterodimeric transmembrane adhesion receptors that consist of noncovalently bound alpha- and beta-subunits.

Interactions and regulation (reference wiring, genes placed by orthology)
  Key: -> activation, -| inhibition, => induced expression, =| repressed expression, --- binding, -+- dissociation, ..> indirect effect, -/- lost interaction, ... state change.
  COL1A2 group (COL1A2, COL1A1, COL2A1, COL4A3, COL4A4, COL4A1, COL4A6, COL4A2, COL6A2, COL6A3, COL6A5, COL6A1, COL9A3, COL9A1, COL9A2, 103607716 [COL4A], 103603732 [COL6A]) -> the complex of ITGB1 + ITGA1
  LAMC1 group (LAMC1, LAMB1, LAMA2, LAMA1, LAMA5, LAMA3, LAMA4, LAMB2, LAMB3, LAMB4, LAMC2, LAMC3, 103591725 [LAMB1]) -> the complex of ITGB1 + ITGA1
  COL1A2 group -> the complex of ITGA2 + ITGB1
  LAMC1 group -> the complex of ITGA2 + ITGB1
  FN1 -> the complex of ITGA8 + ITGB1
  VTN -> the complex of ITGA8 + ITGB1
  TNC group (TNC, TNN, TNR, 103603642 [TN]) -> the complex of ITGA8 + ITGB1
  the complex of NPNT + FREM2 + FRAS1 -> the complex of ITGA8 + ITGB1
  VTN -> the complex of ITGAV/103606818 [ITGAV] + ITGB3
  FN1 -> the complex of ITGAV/103606818 [ITGAV] + ITGB3
  VWF -> the complex of ITGAV/103606818 [ITGAV] + ITGB3
  SPP1 -> the complex of ITGAV/103606818 [ITGAV] + ITGB3
  IBSP -> the complex of ITGAV/103606818 [ITGAV] + ITGB3
  DMP1 -> the complex of ITGAV/103606818 [ITGAV] + ITGB3
  103583605 [MEPE]/103598862 [MEPE] -> the complex of ITGAV/103606818 [ITGAV] + ITGB3
  COL1A2 group -> CD44
  CD44 is linked to Hyaluronic acid via Hyaluronic acid
  FN1 -> CD44
  LAMC1 group -> CD44
  COL1A2 group -> SDC1/SDC4
  FN1 -> SDC1/SDC4
  CHAD -> the complex of ITGA2 + ITGB1
  LAMC1 group -> the complex of ITGA3 + ITGB1
  RELN -> the complex of ITGA3 + ITGB1
  THBS1 group (THBS1, THBS3, COMP, THBS2, THBS4) -> the complex of ITGA3 + ITGB1
  COL1A2 group -> the complex of ITGA3 + ITGB1
  TNC group -> ITGB1
  SPP1 -> ITGB1
  COL1A2 group -> ITGB1
  LAMC1 group -> ITGB1
  TNC group -> the complex of ITGAV/103606818 [ITGAV] + ITGB3
  THBS1 group -> the complex of ITGAV/103606818 [ITGAV] + ITGB3
  VTN -> the complex of ITGA2B + ITGB3
  FN1 -> the complex of ITGA2B + ITGB3
  VWF -> the complex of ITGA2B + ITGB3
  THBS1 group -> the complex of ITGA2B + ITGB3
  THBS1 group -> SDC1/SDC4
  TNC group -> SDC1/SDC4
  LAMC1 group -> SV2C/SV2A/SV2B
  FN1 -> the complex of ITGA3 + ITGB1
  FN1 -> the complex of 103592980 [ITGA4] + ITGB1
  SPP1 -> the complex of 103592980 [ITGA4] + ITGB1
  COL1A2 group -> the complex of ITGA10 + ITGB1
  COL1A2 group -> the complex of 103610734 [ITGA11] + ITGB1
  FN1 -> the complex of ITGAV/103606818 [ITGAV] + ITGB1
  VTN -> the complex of ITGAV/103606818 [ITGAV] + ITGB5
  IBSP -> the complex of ITGAV/103606818 [ITGAV] + ITGB5
  SPP1 -> the complex of ITGAV/103606818 [ITGAV] + ITGB5
  FN1 -> the complex of ITGB6 + ITGAV/103606818 [ITGAV]
  THBS1 group -> CD36
  VWF -> the complex of GP9 + GP1BA + GP5
  COL1A2 group -> GP6
  FN1 -> the complex of ITGA5 + ITGB1
  LAMC1 group -> the complex of 103600955 [ITGA6] + ITGB1
  SPP1 -> the complex of ITGAV/103606818 [ITGAV] + ITGB1
  VTN -> the complex of ITGAV/103606818 [ITGAV] + ITGB1
  TNC group -> the complex of ITGB6 + ITGAV/103606818 [ITGAV]
  COL1A2 group -> the complex of ITGB8 + ITGAV/103606818 [ITGAV]
  FN1 -> the complex of ITGB8 + ITGAV/103606818 [ITGAV]
  LAMC1 group -> the complex of ITGB8 + ITGAV/103606818 [ITGAV]
  LAMC1 group -> DAG1
  AGRN -> DAG1
  HSPG2 -> DAG1
  THBS1 group -> CD47
  LAMC1 group -> the complex of ITGA7 + ITGB1
  FN1 -> the complex of 103592980 [ITGA4] + ITGB7
  VTN -> the complex of ITGB8 + ITGAV/103606818 [ITGAV]
  LAMC1 group -> the complex of ITGB4 + 103600955 [ITGA6]
  HMMR is linked to Hyaluronic acid via Hyaluronic acid

Genes
  ITGB6 (103582319): integrin beta-6 [K06589]
  103583605: matrix extracellular phosphoglycoprotein [K26442]
  GP9 (103584071): platelet glycoprotein IX [K06263]
  LAMB2 (103584940): laminin subunit beta-2 [K06243]
  ITGB4 (103585197): integrin beta-4 [K06525]
  THBS1 (103585203): thrombospondin-1 [K16857]
  COL4A3 (103586159): collagen alpha-3(IV) chain [K06237]
  COL4A4 (103586162): collagen alpha-4(IV) chain [K06237]
  LAMB4 (103586173): laminin subunit beta-4 [K06245]
  LAMB1 (103586174): laminin subunit beta-1 isoform X1 [K05636]
  ITGA8 (103586296): integrin alpha-8 [K06584]
  LAMC2 (103586645): laminin subunit gamma-2 [K06246]
  LAMC1 (103586651): laminin subunit gamma-1 [K05635]
  LAMA2 (103587254): laminin subunit alpha-2 [K05637]
  AGRN (103588093): agrin [K06254]
  CD36 (103588317): platelet glycoprotein 4 [K06259]
  GP1BA (103588421): platelet glycoprotein Ib alpha chain [K06261]
  LAMA5 (103588765): LOW QUALITY PROTEIN: laminin subunit alpha-5 [K06240]
  CHAD (103588971): chondroadherin [K06248]
  DAG1 (103589551): dystroglycan [K06265]
  COL1A2 (103589616): collagen alpha-2(I) chain [K06236]
  ITGA3 (103589765): integrin alpha-3 isoform X1 [K06482]
  CD44 (103589780): CD44 antigen isoform X1 [K06256]
  ITGB8 (103590521): integrin beta-8 isoform X1 [K06591]
  HMMR (103590807): hyaluronan mediated motility receptor isoform X1 [K06267]
  SDC1 (103591014): syndecan-1 [K06257]
  ITGA2 (103591124): integrin alpha-2 [K06481]
  ITGA1 (103591125): integrin alpha-1 [K06480]
  103591725: LOW QUALITY PROTEIN: laminin subunit beta-1-like [K05636]
  SPP1 (103591740): osteopontin [K06250]
  ITGB7 (103592221): integrin beta-7 [K06590]
  103592980: integrin alpha-4-like [K06483]
  LAMA3 (103593625): laminin subunit alpha-3 [K06240]
  FREM2 (103593806): FRAS1-related extracellular matrix protein 2 [K23380]
  COL4A1 (103594181): collagen alpha-1(IV) chain [K06237]
  ITGB5 (103594431): integrin beta-5 [K06588]
  FRAS1 (103594691): extracellular matrix protein FRAS1 [K23379]
  COL6A2 (103594730): collagen alpha-2(VI) chain isoform X1 [K06238]
  SV2C (103595338): synaptic vesicle glycoprotein 2C [K06258]
  FN1 (103595436): fibronectin [K05717]
  COL2A1 (103595449): collagen alpha-1(II) chain isoform X1 [K19719]
  ITGA10 (103595867): integrin alpha-10 [K06586]
  THBS3 (103596191): thrombospondin-3 isoform X1 [K04659]
  VTN (103596198): vitronectin [K06251]
  COL9A3 (103596220): collagen alpha-3(IX) chain [K08131]
  COMP (103596515): cartilage oligomeric matrix protein [K04659]
  LAMB3 (103598268): laminin subunit beta-3 [K06244]
  COL4A6 (103598440): collagen alpha-6(IV) chain isoform X1 [K06237]
  IBSP (103598860): bone sialoprotein 2 [K06253]
  DMP1 (103598861): dentin matrix acidic phosphoprotein 1 isoform X1 [K23328]
  103598862: matrix extracellular phosphoglycoprotein [K26442]
  COL9A1 (103598921): collagen alpha-1(IX) chain isoform X1 [K08131]
  ITGA7 (103599053): integrin alpha-7 isoform X1 [K06583]
  LAMC3 (103599113): laminin subunit gamma-3 [K06247]
  GP5 (103599581): platelet glycoprotein V [K06260]
  LAMA4 (103599731): laminin subunit alpha-4 [K06241]
  VWF (103600077): von Willebrand factor [K03900]
  103600955: integrin alpha-6 [K06485]
  SV2A (103601194): synaptic vesicle glycoprotein 2A isoform X1 [K06258]
  SDC4 (103601480): syndecan-4 [K16338]
  ITGB1 (103601646): integrin beta-1 [K05719]
  GP6 (103601663): platelet glycoprotein VI [K06264]
  COL6A3 (103601684): collagen alpha-3(VI) chain [K06238]
  TNC (103602032): tenascin [K06252]
  ITGA5 (103603577): integrin alpha-5 [K06484]
  ITGB3 (103603628): integrin beta-3 [K06493]
  103603642: tenascin [K06252]
  103603732: collagen alpha-6(VI) chain-like [K06238]
  COL6A5 (103603955): collagen alpha-5(VI) chain [K06238]
  CD47 (103604322): leukocyte surface antigen CD47 [K06266]
  SV2B (103604604): synaptic vesicle glycoprotein 2B [K06258]
  ITGAV (103604851): integrin alpha-V [K06487]
  COL4A2 (103605497): collagen alpha-2(IV) chain [K06237]
  NPNT (103605701): nephronectin isoform X1 [K06824]
  LAMA1 (103605977): LOW QUALITY PROTEIN: laminin subunit alpha-1 [K05637]
  THBS2 (103606091): thrombospondin-2 [K04659]
  ITGA2B (103606240): integrin alpha-IIb [K06476]
  COL9A2 (103606260): collagen alpha-2(IX) chain [K08131]
  TNN (103606622): tenascin-N [K06252]
  TNR (103606643): tenascin-R [K06252]
  103606818: integrin alpha-V-like [K06487]
  HSPG2 (103607416): basement membrane-specific heparan sulfate proteoglycan core protein [K06255]
  103607716: collagen alpha-5(IV) chain [K06237]
  RELN (103607761): reelin isoform X1 [K06249; EC 3.4.21.-]
  COL6A1 (103608028): collagen alpha-1(VI) chain [K06238]
  THBS4 (103608167): thrombospondin-4 [K04659]
  103610734: integrin alpha 11 [K06587]
  COL1A1 (103611014): collagen alpha-1(I) chain [K06236]

Compounds on the reference map, across all species
Hyaluronic acid

Related pathways
  Focal adhesion
